UDP-N-acetyl-alpha-D-glucosamine biosynthesis in Thalassolituus oleivorans MIL-1

Class: Nucleotide-sugar biosynthesis. Proteins placed by automatic annotation (unreviewed entries).

Sub-pathway: UDP-N-acetyl-alpha-D-glucosamine from N-acetyl-alpha-D-glucosamine 1-phosphate
Step 1 of 1: UDP-N-acetylglucosamine diphosphorylase (EC 2.7.7.23); glucosamine-1-phosphate N-acetyltransferase (EC 2.3.1.157). Genes: glmU (TOL_3367, M5DV42)
  N-acetyl-alpha-D-glucosamine 1-phosphate + UTP + H(+) = UDP-N-acetyl-alpha-D-glucosamine + diphosphate [RHEA:13509]
  alpha-D-glucosamine 1-phosphate + acetyl-CoA = N-acetyl-alpha-D-glucosamine 1-phosphate + CoA + H(+) [RHEA:13725]
